DTTP biosynthesis in Cohnella nanjingensis

Class: Pyrimidine metabolism. Proteins placed by automatic annotation (unreviewed entries).

Member: thymidylate synthase (EC 2.1.1.45). Genes: thyA (H7C19_00710, A0A7X0RKU8)
  dUMP + (6R)-5,10-methylene-5,6,7,8-tetrahydrofolate = 7,8-dihydrofolate + dTMP [RHEA:12104]
